UDP-alpha-D-xylose biosynthesis in Flavobacterium columnare

Class: Nucleotide-sugar biosynthesis. Proteins placed by automatic annotation (unreviewed entries).

Other members. Genes: EH230_08235 (A0A2N9PB64)
